Lipids in Herbaspirillum chlorophenolicum CPW301
Subsystem of EMBL GEMs Herbaspirillum chlorophenolicum CPW301, a genome-scale metabolic model of Herbaspirillum chlorophenolicum CPW301. It holds 6 reactions and 4 genes.
The model file names no subsystems; reactions are grouped by the subsystem or pathway that their identifiers have in BiGG, VMH, KEGG or MetaCyc, so a group may be only a fragment of its pathway.

1. Acetyl CoA C acyltransferase  decanoyl CoA, EC 2.3.1.16
   Acetyl-CoA + Decanoyl CoA ⇌ 3-Oxododecanoyl-CoA + Coenzyme A  (cytosol)
   Genes: WP_050469986.1

2. Acetyl CoA C acyltransferase  dodecanoyl CoA
   Acetyl-CoA + Dodecanoyl CoA n C120CoA ⇌ 3-Oxotetradecanoyl-CoA + Coenzyme A  (cytosol)
   Genes: WP_050469986.1

3. Acyl CoA dehydrogenase  2 methylbutnoyl CoA, EC 1.3.99.2
   O2 + 2 2-Methylbutanoyl-CoA → 2 H2O + 2 Trans-2-Methylbut-2-enoyl-CoA  (cytosol)
   Genes: WP_050467582.1 or WP_050469082.1

4. Acyl CoA dehydrogenase  decanoyl CoA, EC 1.1.1, 1.3.99.3
   Nicotinamide adenine dinucleotide + Decanoyl CoA ⇌ Trans-Dec-2-enoyl-CoA + H+ + Nicotinamide adenine dinucleotide - reduced  (cytosol)
   Genes: WP_050467582.1

5. Acyl CoA dehydrogenase  dodecanoyl CoA
   Nicotinamide adenine dinucleotide + Dodecanoyl CoA n C120CoA ⇌ H+ + Nicotinamide adenine dinucleotide - reduced + Trans Dodec 2 enoyl CoA  (cytosol)
   Genes: WP_050467582.1

6. 3 hydroxyacyl CoA dehydrogenase
   Nicotinamide adenine dinucleotide + 3-Hydroxy-2-methylpropanoate → H+ + Nicotinamide adenine dinucleotide - reduced + S Methylmalonate semialdehyde  (cytosol)
   Genes: WP_050469984.1